Guanine degradation in Allobosea thiooxidans

Class: Purine metabolism. Proteins placed by automatic annotation (unreviewed entries).

Sub-pathway: xanthine from guanine
Step 1 of 1: guanine deaminase (EC 3.5.4.3). Genes: ARD30_23670 (A0A0Q3HZE6)
  guanine + H2O + H(+) = xanthine + NH4(+) [RHEA:14665]
